One subsystem of EMBL GEMs Desulfovibrio gigas DSM 1382 ATCC 19364, a genome-scale metabolic model of Desulfovibrio gigas DSM 1382 ATCC 19364: 4 reactions and 11 genes.
The model file names no subsystems; reactions are grouped by the subsystem or pathway that their identifiers have in BiGG, VMH, KEGG or MetaCyc, so a group may be only a fragment of its pathway.

1. Glutamine synthetase, EC 6.3.1.2
   ATP + L-Glutamate + Ammonium -> ADP + L-Glutamine + H+ + Phosphate  (cytosol)
   Genes: WP_021759373.1 or WP_021759783.1 or WP_021759894.1

2. Glutamate synthase  NADH2, EC 1.4.1.14
   2-Oxoglutarate + L-Glutamine + H+ + NADH -> 2 L-Glutamate + NAD+  (cytosol)
   Genes: WP_021760801.1 and WP_021761492.1 and WP_021761493.1 and WP_021761494.1 and WP_021761495.1

3. Glutamate Decarboxylase, EC 4.1.1.15
   L-Glutamate + H+ -> 4-Aminobutanoate + CO2  (cytosol)
   Genes: WP_021761027.1

4. Glutamate synthase (NADPH), EC 1.4.1.13
   2-Oxoglutarate + L-Glutamine + H+ + NADPH -> 2 L-Glutamate + NADP+  (cytosol)
   Genes: (WP_021760117.1 and WP_021761495.1) or (WP_021760367.1 and WP_021761495.1)

Genes: WP_021759373.1, WP_021759783.1, WP_021759894.1, WP_021761027.1, WP_021760801.1, WP_021761492.1, WP_021761493.1, WP_021761494.1, WP_021761495.1, WP_021760117.1, WP_021760367.1

Subsystem: Glutamate metabolism